Pathway: D-Amino acid metabolism - Brettanomyces bruxellensis
KEGG pathway bbrx00470
Organism: Brettanomyces bruxellensis (Eukaryotes > Fungi > Ascomycetes > Pichiomycetes)
The steps and any description are KEGG's general ones. This genome's genes are matched to them by orthology.
Class: Metabolism > Metabolism of other amino acids

## Reactions
* cis-4-Hydroxy-D-proline => 1-Pyrroline-4-hydroxy-2-carboxylate. cis-4-Hydroxy-D-proline + Oxygen <=> 1-Pyrroline-4-hydroxy-2-carboxylate + Hydrogen peroxide (R04221, EC 1.4.3.3). Catalysed by D-amino-acid oxidase: BRETT_000075, BRETT_001651, BRETT_004892.
* D-Arginine => D-Ornithine. D-Arginine + H2O <=> D-Ornithine + Urea (R02458, EC 3.5.3.10). Catalysed by guanidinobutyrase / D-arginase: BRETT_005029, BRETT_000510, BRETT_003543.
* D-Ornithine => 5-Amino-2-oxopentanoic acid. D-Ornithine + H2O + Oxygen <=> 5-Amino-2-oxopentanoic acid + Ammonia + Hydrogen peroxide (R02457, EC 1.4.3.3). Catalysed by D-amino-acid oxidase: BRETT_000075, BRETT_001651, BRETT_004892.
* D-Arginine => 5-Guanidino-2-oxopentanoate. D-Arginine + H2O + Oxygen <=> 5-Guanidino-2-oxopentanoate + Ammonia + Hydrogen peroxide (R02923, EC 1.4.3.3). Catalysed by D-amino-acid oxidase: BRETT_000075, BRETT_001651, BRETT_004892.
* D-Serine <=> Pyruvate. D-Serine <=> Pyruvate + Ammonia (R00221, EC 4.3.1.18). Catalysed by D-serine ammonia-lyase: BRETT_001376.
* D-Proline => 1-Pyrroline-2-carboxylate. D-Proline + Oxygen <=> 1-Pyrroline-2-carboxylate + Hydrogen peroxide (R02894, EC 1.4.3.3). Catalysed by D-amino-acid oxidase: BRETT_000075, BRETT_001651, BRETT_004892.
